A KEGG organism pathway
Organism: Streptomyces alboniger (Prokaryotes > Bacteria > Actinomycetota > Streptomyces)
The steps and any description are KEGG's general ones. This genome's genes are matched to them by orthology.

## Reactions
- 3-Hydroxy-3-(4-methylpent-3-en-1-yl)glutaryl-CoA => 7-Methyl-3-oxo-6-octenoyl-CoA. 3-Hydroxy-3-(4-methylpent-3-en-1-yl)glutaryl-CoA <=> 7-Methyl-3-oxo-6-octenoyl-CoA + Acetate (R08090, EC 4.1.3.4). Catalysed by hydroxymethylglutaryl-CoA lyase: CP975_12480.
- 7-Methyl-3-oxo-6-octenoyl-CoA => 5-Methylhex-4-enoyl-CoA. 7-Methyl-3-oxo-6-octenoyl-CoA + CoA <=> 5-Methylhex-4-enoyl-CoA + Acetyl-CoA (R08091, EC 2.3.1.16). Catalysed by acetyl-CoA acyltransferase: CP975_04715, CP975_10345, CP975_10450, CP975_28005, CP975_30860.
- (2E)-5-Methylhexa-2,4-dienoyl-CoA => 3-Hydroxy-5-methylhex-4-enoyl-CoA. (2E)-5-Methylhexa-2,4-dienoyl-CoA + H2O <=> 3-Hydroxy-5-methylhex-4-enoyl-CoA (R08093, EC 4.2.1.17). Catalysed by enoyl-CoA hydratase: CP975_25010; 3-hydroxyacyl-CoA dehydrogenase / enoyl-CoA hydratase / 3-hydroxybutyryl-CoA epimerase: CP975_31080.
- 3-Hydroxy-5-methylhex-4-enoyl-CoA => 5-Methyl-3-oxo-4-hexenoyl-CoA. 3-Hydroxy-5-methylhex-4-enoyl-CoA + NAD+ <=> 5-Methyl-3-oxo-4-hexenoyl-CoA + NADH + H+ (R08094, EC 1.1.1.35). Catalysed by 3-hydroxyacyl-CoA dehydrogenase / enoyl-CoA hydratase / 3-hydroxybutyryl-CoA epimerase: CP975_31080.
- 5-Methyl-3-oxo-4-hexenoyl-CoA => 3-Methylcrotonyl-CoA. 5-Methyl-3-oxo-4-hexenoyl-CoA + CoA <=> 3-Methylcrotonyl-CoA + Acetyl-CoA (R08095, EC 2.3.1.16). Catalysed by acetyl-CoA acyltransferase: CP975_04715, CP975_10345, CP975_10450, CP975_28005, CP975_30860.
- cis-2-Methyl-5-isopropylhexa-2,5-dienoyl-CoA => 3-Hydroxy-2,6-dimethyl-5-methylene-heptanoyl-CoA. cis-2-Methyl-5-isopropylhexa-2,5-dienoyl-CoA + H2O <=> 3-Hydroxy-2,6-dimethyl-5-methylene-heptanoyl-CoA (R06411, EC 4.2.1.17). Catalysed by enoyl-CoA hydratase: CP975_25010; 3-hydroxyacyl-CoA dehydrogenase / enoyl-CoA hydratase / 3-hydroxybutyryl-CoA epimerase: CP975_31080.
- trans-2-Methyl-5-isopropylhexa-2,5-dienoyl-CoA => 3-Hydroxy-2,6-dimethyl-5-methylene-heptanoyl-CoA. trans-2-Methyl-5-isopropylhexa-2,5-dienoyl-CoA + H2O <=> 3-Hydroxy-2,6-dimethyl-5-methylene-heptanoyl-CoA (R06412, EC 4.2.1.17). Catalysed by enoyl-CoA hydratase: CP975_25010; 3-hydroxyacyl-CoA dehydrogenase / enoyl-CoA hydratase / 3-hydroxybutyryl-CoA epimerase: CP975_31080.

The pathway described above: Pinene, camphor and geraniol degradation - Streptomyces alboniger
KEGG pathway salw00907
Class: Metabolism > Metabolism of terpenoids and polyketides
